Isoprenoid biosynthesis in Sphaerobacter thermophilus DSM 20745

Genome GCF_000024985.1 (Other_Bacteria); 11 of 18 orthologous groups present.

- GlpA, Glycerol-3-phosphate dehydrogenase (COG0578; EC 1.1.5.3): STHE_RS15555 (WP_012873544.1, 550 aa)
  a quinone + sn-glycerol 3-phosphate = dihydroxyacetone phosphate + a quinol
- DAK1, Dihydroxyacetone kinase (COG2376; EC 2.7.1.29;EC 2.7.1.121): STHE_RS15615 (WP_012873557.1, 213 aa), STHE_RS15620 (WP_012873558.1, 333 aa)
  dihydroxyacetone + ATP = dihydroxyacetone phosphate + ADP + H(+); dihydroxyacetone + phosphoenolpyruvate = dihydroxyacetone phosphate + pyruvate
- Idi, Isopentenyldiphosphate isomerase (COG1443; EC 5.3.3.2): STHE_RS17990 (WP_012872460.1, 227 aa)
  isopentenyl diphosphate = dimethylallyl diphosphate
- LldD, Isopentenyl-diphosphate delta-isomerase (COG1304; EC 5.3.3.2): STHE_RS10110 (WP_012872482.1, 501 aa), STHE_RS14315 (WP_012873305.1, 409 aa), STHE_RS14930 (WP_012873419.1, 369 aa)
  isopentenyl diphosphate = dimethylallyl diphosphate
- Dxr, 1-deoxy-D-xylulose 5-phosphate reductoisomerase (COG0743; EC 1.1.1.267): STHE_RS08815 (WP_012872220.1, 383 aa)
  2-C-methyl-D-erythritol 4-phosphate + NADP(+) = 1-deoxy-D-xylulose 5-phosphate + NADPH + H(+)
- IspA, Geranylgeranyl pyrophosphate synthase (COG0142; EC 2.5.1.10): STHE_RS02500 (WP_041398740.1, 326 aa), STHE_RS07015 (WP_012871869.1, 346 aa), STHE_RS17010 (WP_012873842.1, 300 aa)
  isopentenyl diphosphate + (2E)-geranyl diphosphate = (2E,6E)-farnesyl diphosphate + diphosphate
- IspD, 2-C-methyl-D-erythritol 4-phosphate cytidylyltransferase (COG1211; EC 2.7.7.60): STHE_RS03510 (WP_012871191.1, 234 aa)
  2-C-methyl-D-erythritol 4-phosphate + CTP + H(+) = 4-CDP-2-C-methyl-D-erythritol + diphosphate
- IspE, 4-diphosphocytidyl-2-C-methyl-D-erythritol 2-phosphate synthase (COG1947; EC 2.7.1.148): STHE_RS04175 (WP_012871320.1, 298 aa)
  4-CDP-2-C-methyl-D-erythritol + ATP = 4-CDP-2-C-methyl-D-erythritol 2-phosphate + ADP + H(+)
- IspF, 2-C-methyl-D-erythritol 2,4-cyclodiphosphate synthase (COG0245; EC 4.6.1.12): STHE_RS03515 (WP_012871192.1, 157 aa)
  4-CDP-2-C-methyl-D-erythritol 2-phosphate = 2-C-methyl-D-erythritol 2,4-cyclic diphosphate + CMP
- IspG, 4-hydroxy-3-methylbut-2-enyl diphosphate synthase IspG/GcpE (COG0821; EC 1.17.7.1;EC 1.17.7.3): STHE_RS02275 (WP_012870948.1, 368 aa)
  (2E)-4-hydroxy-3-methylbut-2-enyl diphosphate + 2 oxidized [2Fe-2S]-[ferredoxin] + H2O = 2-C-methyl-D-erythritol 2,4-cyclic diphosphate + 2 reduced [2Fe-2S]-[ferredoxin] + H(+); (2E)-4-hydroxy-3-methylbut-2-enyl diphosphate + oxidized [flavodoxin] + H2O + 2 H(+) = 2-C-methyl-D-erythritol 2,4-cyclic diphosphate + reduced [flavodoxin]
- IspH, 4-Hydroxy-3-methylbut-2-enyl diphosphate reductase IspH (COG0761; EC 1.17.7.4): STHE_RS01615 (WP_012870817.1, 317 aa)
  (1) isopentenyl diphosphate + 2 oxidized [2Fe-2S]-[ferredoxin] + H2O = (2E)-4-hydroxy-3-methylbut-2-enyl diphosphate + 2 reduced [2Fe-2S]-[ferredoxin] + 2 H(+). (2) dimethylallyl diphosphate + 2 oxidized [2Fe-2S]-[ferredoxin] + H2O = (2E)-4-hydroxy-3-methylbut-2-enyl diphosphate + 2 reduced [2Fe-2S]-[ferredoxin] + 2 H(+)
Not found in this genome: GpsA (COG0240), GldA (COG0371), PksG (COG3425), HMG1 (COG1257), ERG12 (COG1577), ERG8 (COG3890), MVD1 (COG3407)
